Organism: Tachysurus fulvidraco. Proteins placed by automatic annotation (unreviewed entries).

Member: triacylglycerol lipase (EC 3.1.1.3); hormone-sensitive lipase (EC 3.1.1.79). Genes: HSLa (A0A075M075)
  a triacylglycerol + H2O = a diacylglycerol + a fatty acid + H(+) [RHEA:12044]
  1-(9Z-octadecenoyl)-glycerol + H2O = glycerol + (9Z)-octadecenoate + H(+) [RHEA:38487]
  1,2,3-tri-(9Z-octadecenoyl)-glycerol + H2O = di-(9Z)-octadecenoylglycerol + (9Z)-octadecenoate + H(+) [RHEA:38575]
  2-(9Z-octadecenoyl)-glycerol + H2O = glycerol + (9Z)-octadecenoate + H(+) [RHEA:38491]
  1,2-di-(9Z-octadecenoyl)-glycerol + (9Z)-octadecenoate + H(+) = 1,2,3-tri-(9Z-octadecenoyl)-glycerol + H2O [RHEA:38379]
  2-(5Z,8Z,11Z,14Z-eicosatetraenoyl)-glycerol + H2O = glycerol + (5Z,8Z,11Z,14Z)-eicosatetraenoate + H(+) [RHEA:26132]
  1-O-hexadecyl-2-acetyl-sn-glycerol + H2O = 1-O-hexadecyl-sn-glycerol + acetate + H(+) [RHEA:38563]
  all-trans-retinyl hexadecanoate + H2O = all-trans-retinol + hexadecanoate + H(+) [RHEA:13933]
  1,2-di-(9Z-octadecenoyl)-sn-glycerol + H2O = (9Z-octadecenoyl)-glycerol + (9Z)-octadecenoate + H(+) [RHEA:39935]
  a diacylglycerol + H2O = a monoacylglycerol + a fatty acid + H(+) [RHEA:32731]
  1,3-di-(9Z-octadecenoyl)-glycerol + H2O = 1-(9Z-octadecenoyl)-glycerol + (9Z)-octadecenoate + H(+) [RHEA:39939]
  2,3-di-(9Z)-octadecenoyl-sn-glycerol + H2O = 2-(9Z-octadecenoyl)-glycerol + (9Z)-octadecenoate + H(+) [RHEA:38383]
  1,2-di-(9Z-octadecenoyl)-glycerol + H2O = 2-(9Z-octadecenoyl)-glycerol + (9Z)-octadecenoate + H(+) [RHEA:38659]
  a monoacylglycerol + H2O = glycerol + a fatty acid + H(+) [RHEA:15245]
  1,2-di-(9Z-octadecenoyl)-glycerol + H2O = (9Z-octadecenoyl)-glycerol + (9Z)-octadecenoate + H(+) [RHEA:38455]
  cholesteryl (9Z-octadecenoate) + H2O = cholesterol + (9Z)-octadecenoate + H(+) [RHEA:33875]

Pathway: triacylglycerol degradation (glycerolipid metabolism) in Tachysurus fulvidraco.
